Organism: Stenotrophomonas tumulicola. Proteins placed by automatic annotation (unreviewed entries).

Member: phosphatidylglycerol--prolipoprotein diacylglyceryl transferase (EC 2.5.1.145). Genes: lgt (H4O11_13840, A0A7W3II99)
  L-cysteinyl-[prolipoprotein] + a 1,2-diacyl-sn-glycero-3-phospho-(1'-sn-glycerol) = an S-1,2-diacyl-sn-glyceryl-L-cysteinyl-[prolipoprotein] + sn-glycerol 1-phosphate + H(+) [RHEA:56712]

Pathway: lipoprotein biosynthesis (diacylglyceryl transfer) (protein modification) in Stenotrophomonas tumulicola.
